Oxidative phosphorylation - Rhizobium binae
KEGG pathway rbq00190
Organism: Rhizobium binae (Prokaryotes > Bacteria > Alphaproteobacteria > Rhizobium)
Genes are placed on KEGG's reference pathway by orthology. The organism may not use every step.
Class: Metabolism > Energy metabolism

Genes
* J2J99_08205: NADH-quinone oxidoreductase subunit
* J2J99_08210: NADH-quinone oxidoreductase subunit
* J2J99_08215: NADH-quinone oxidoreductase subunit

Modules complete in this genome
* Cytochrome c oxidase, cbb3-type (M00156)
* Cytochrome bd ubiquinol oxidase (M00153)
* NADH:quinone oxidoreductase, prokaryotes (M00144)
* Succinate dehydrogenase, prokaryotes (M00149)
* Cytochrome bc1 complex respiratory unit (M00151)
* Cytochrome c oxidase, prokaryotes (M00155)
* Cytochrome o ubiquinol oxidase (M00417)
* F-type ATPase, prokaryotes and chloroplasts (M00157)
